# Carbon fixation in photosynthetic organisms - Nocardia arthritidis
KEGG pathway nah00710
Organism: Nocardia arthritidis (Prokaryotes > Bacteria > Actinomycetota > Nocardia)
Genes are placed on KEGG's reference pathway by orthology. The organism may not use every step.
Only part of this genome's gene assignments is listed here.
Class: Metabolism > Energy metabolism

Reductive pentose phosphate cycle (Calvin cycle) (module M00165, complete in this genome):
1) CO2 + D-Ribulose 1,5-bisphosphate => 3-Phospho-D-glycerate. D-Ribulose 1,5-bisphosphate + CO2 + H2O <=> 2 3-Phospho-D-glycerate (R00024, EC 4.1.1.39). Catalysed by ribulose-bisphosphate carboxylase large chain: F5544_21830; ribulose-bisphosphate carboxylase small chain: F5544_21835.
2) 3-Phospho-D-glycerate => 3-Phospho-D-glyceroyl phosphate. ATP + 3-Phospho-D-glycerate <=> ADP + 3-Phospho-D-glyceroyl phosphate (R01512, EC 2.7.2.3). Catalysed by phosphoglycerate kinase: pgk (F5544_27705).
3) 3-Phospho-D-glyceroyl phosphate => D-Glyceraldehyde 3-phosphate. D-Glyceraldehyde 3-phosphate + Orthophosphate + NAD+ <=> 3-Phospho-D-glyceroyl phosphate + NADH + H+ (R01061, EC 1.2.1.12). Catalysed by glyceraldehyde 3-phosphate dehydrogenase (phosphorylating): gap (F5544_19085), gap (F5544_27710).
4) D-Glyceraldehyde 3-phosphate <=> Glycerone phosphate (R01015, EC 5.3.1.1). Catalysed by triosephosphate isomerase (TIM): F5544_27700.
5) D-Glyceraldehyde 3-phosphate + Glycerone phosphate => D-Fructose 1,6-bisphosphate. D-Fructose 1,6-bisphosphate <=> Glycerone phosphate + D-Glyceraldehyde 3-phosphate (R01068, EC 4.1.2.13). Catalysed by fructose-bisphosphate aldolase, class II: F5544_41815, fbaA (F5544_42730).
6) D-Fructose 1,6-bisphosphate => D-Fructose 6-phosphate. D-Fructose 1,6-bisphosphate + H2O <=> D-Fructose 6-phosphate + Orthophosphate (R00762, EC 3.1.3.11). Catalysed by fructose-1,6-bisphosphatase II: glpX (F5544_38330).
7) D-Fructose 6-phosphate + D-Glyceraldehyde 3-phosphate <=> D-Erythrose 4-phosphate + D-Xylulose 5-phosphate (R01067, EC 2.2.1.1). Catalysed by transketolase: F5544_27585.
8) D-Erythrose 4-phosphate + Glycerone phosphate => Sedoheptulose 1,7-bisphosphate. Sedoheptulose 1,7-bisphosphate <=> Glycerone phosphate + D-Erythrose 4-phosphate (R01829, EC 4.1.2.13). Catalysed by fructose-bisphosphate aldolase, class II: F5544_41815, fbaA.
9) From the product of step 7: D-Erythrose 4-phosphate + D-Fructose 6-phosphate => Sedoheptulose 7-phosphate + D-Glyceraldehyde 3-phosphate. Sedoheptulose 7-phosphate + D-Glyceraldehyde 3-phosphate <=> D-Erythrose 4-phosphate + D-Fructose 6-phosphate (R08575, EC 2.2.1.2). Catalysed by transaldolase: tal (F5544_27590), F5544_30070.
10) From the product of step 8: Sedoheptulose 1,7-bisphosphate => Sedoheptulose 7-phosphate. Reaction R01845.
11) Sedoheptulose 7-phosphate + D-Glyceraldehyde 3-phosphate <=> D-Ribose 5-phosphate + D-Xylulose 5-phosphate (R01641, EC 2.2.1.1). Catalysed by transketolase: F5544_27585.
12) D-Ribose 5-phosphate <=> D-Ribulose 5-phosphate (R01056, EC 5.3.1.6). Catalysed by ribose 5-phosphate isomerase B: F5544_11345, F5544_42550.
13) From the product of step 11: D-Xylulose 5-phosphate => D-Ribulose 5-phosphate. D-Ribulose 5-phosphate <=> D-Xylulose 5-phosphate (R01529, EC 5.1.3.1). Catalysed by ribulose-phosphate 3-epimerase: rpe (F5544_27780).
14) D-Ribulose 5-phosphate => D-Ribulose 1,5-bisphosphate. ATP + D-Ribulose 5-phosphate <=> ADP + D-Ribulose 1,5-bisphosphate (R01523, EC 2.7.1.19). Catalysed by phosphoribulokinase: F5544_21850.

CAM (Crassulacean acid metabolism), dark (module M00168, complete in this genome):
1) Phosphoenolpyruvate + CO2 => Oxaloacetate. Orthophosphate + Oxaloacetate <=> H2O + Phosphoenolpyruvate + CO2 (R00345, EC 4.1.1.31). Catalysed by phosphoenolpyruvate carboxylase: F5544_16420.
2) Oxaloacetate => (S)-Malate. (S)-Malate + NAD+ <=> Oxaloacetate + NADH + H+ (R00342, EC 1.1.1.37). Catalysed by malate dehydrogenase: F5544_28155.

Modules complete in this genome:
* CAM (Crassulacean acid metabolism), dark (M00168)
* Reductive pentose phosphate cycle (Calvin cycle) (M00165)
